Methionine Metabolism in Beutenbergia cavernae DSM 12333
Subsystem of EMBL GEMs Beutenbergia cavernae DSM 12333, a genome-scale metabolic model of Beutenbergia cavernae DSM 12333. It holds 17 reactions and 14 genes.
The model file names no subsystems; reactions are grouped by the subsystem or pathway that their identifiers have in BiGG, VMH, KEGG or MetaCyc, so a group may be only a fragment of its pathway.

1. Homoserine O trans acetylase, EC 2.3.1.31
   Acetyl-CoA + L-Homoserine <=> CoA + O Acetyl L homoserine  (cytosol)
   Genes: WP_012725732.1 or WP_015883916.1

2. O acetylhomoserine  thiol  lyase, EC 2.5.1.49
   Hydrogen sulfide + O Acetyl L homoserine => Acetate + H+ + L-Homocysteine  (cytosol)
   Genes: WP_015883916.1

3. Adenosylhomocysteinase, EC 3.3.1.1
   S-Adenosyl-L-homocysteine + H2O <=> Adenosine + L-Homocysteine  (cytosol)
   Genes: WP_015881734.1

4. Cystathionine beta synthase, EC 4.2.1.22
   L-Homocysteine + L-Serine => L-Cystathionine + H2O  (cytosol)
   Genes: WP_015881555.1

5. Cystathionine b-lyase, EC 4.4.1.8
   L-Cystathionine + H2O => L-Homocysteine + Ammonium + Pyruvate  (cytosol)
   Genes: WP_012725605.1 or WP_012725733.1

6. Homocysteine S-methyltransferase, EC 2.1.1.10
   S-Adenosyl-L-methionine + L-Homocysteine => S-Adenosyl-L-homocysteine + H+ + L-Methionine  (cytosol)
   Genes: WP_083770115.1

7. Cytosine 5 methyltransferase, EC 2.1.1.37
   S-Adenosyl-L-methionine + Cytosine <=> S-Adenosyl-L-homocysteine + H+ + 5-Methylcytosine  (cytosol)

8. Methionine adenosyltransferase, EC 2.5.1.6
   ATP + H2O + L-Methionine => S-Adenosyl-L-methionine + Phosphate + Diphosphate  (cytosol)
   Genes: WP_015882540.1

9. Methionine oxidation (spontaneous)
   Hydrogen peroxide + L-Methionine => H2O + L-Methionine Sulfoxide  (cytosol)
   Genes: none (spontaneous)

10. L-methionine-S-oxide reductase, EC 1.8.4.14
   L-Methionine Sulfoxide + Reduced thioredoxin => H2O + L-Methionine + Oxidized thioredoxin  (cytosol)
   Genes: (WP_012725412.1 and WP_015881574.1) or (WP_015881574.1 and WP_015884688.1)

11. Methionine oxidation 2 (spontaneous)
   Hydrogen peroxide + L-Methionine => H2O + L-methionine-R-sulfoxide  (cytosol)
   Genes: none (spontaneous)

12. L-methionine-R-sulfoxide reductase, EC 1.8.4.14
   L-methionine-R-sulfoxide + Reduced thioredoxin => H2O + L-Methionine + Oxidized thioredoxin  (cytosol)
   Genes: WP_015883960.1

13. Methionine synthase, EC 2.1.1.13
   5-Methyltetrahydrofolate + L-Homocysteine => H+ + L-Methionine + 5,6,7,8-Tetrahydrofolate  (cytosol)

14. Homoserine O-succinyltransferase, EC 2.3.1.46
   L-Homoserine + Succinyl-CoA => CoA + O-Succinyl-L-homoserine  (cytosol)

15. O-succinylhomoserine lyase (L-cysteine), EC 2.5.1.48
   L-Cysteine + O-Succinyl-L-homoserine => L-Cystathionine + H+ + Succinate  (cytosol)
   Genes: WP_015883916.1 or (WP_012725556.1 and WP_015881556.1)

16. O-succinylhomoserine lyase (H2S), EC 2.5.1.48
   Hydrogen sulfide + O-Succinyl-L-homoserine => H+ + L-Homocysteine + Succinate  (cytosol)
   Genes: WP_015883916.1

17. O succinylhomoserine lyase  elimination   reversible, EC 4.2.99.9
   H2O + O-Succinyl-L-homoserine => 2-Oxobutanoate + H+ + Ammonium + Succinate  (cytosol)
   Genes: WP_012725556.1 and WP_015881556.1

Genes: WP_015881734.1, WP_015883916.1, WP_012725605.1, WP_012725733.1, WP_015881555.1, WP_083770115.1, WP_012725732.1, WP_015882540.1, WP_012725412.1, WP_015881574.1, WP_015884688.1, WP_015883960.1, WP_012725556.1, WP_015881556.1